Organism: Moritella viscosa, genome GCA_000953735.1 (Gammaproteobacteria); 1 of 4 orthologous groups of one pathway present.

- TamB, Autotransporter translocation and assembly protein TamB (COG2911): MVIS_2054 (CED60019.1, 1265 aa)
Not found in this genome: FhaC (COG2831), Hia (COG5295), EstA (COG5571)

Pathway or system: Type V secretion system.
